A KEGG organism pathway
Organism: Actinobacteria bacterium (Prokaryotes > Bacteria > Actinomycetota > unclassified Actinomycetes)
Genes are placed on KEGG's reference pathway by orthology. The organism may not use every step.

[Reaction sequence 1 (genes listed for only part of it)]
1. L-Aspartate => 4-Phospho-L-aspartate. ATP + L-Aspartate <=> ADP + 4-Phospho-L-aspartate (R00480, EC 2.7.2.4). Catalysed by aspartate kinase: IMCC26256_11183.
2. 4-Phospho-L-aspartate => L-Aspartate 4-semialdehyde. L-Aspartate 4-semialdehyde + Orthophosphate + NADP+ <=> 4-Phospho-L-aspartate + NADPH + H+ (R02291, EC 1.2.1.11). Catalysed by aspartate-semialdehyde dehydrogenase: IMCC26256_11184.
3. L-Aspartate 4-semialdehyde <=> L-Homoserine. L-Homoserine + NAD+ <=> L-Aspartate 4-semialdehyde + NADH + H+ (R01773, EC 1.1.1.3). Catalysed by homoserine dehydrogenase: IMCC26256_111716. Alternatively: L-Homoserine + NADP+ <=> L-Aspartate 4-semialdehyde + NADPH + H+ (R01775, EC 1.1.1.3). Catalysed by homoserine dehydrogenase: IMCC26256_111716.
4. L-Homoserine <=> O-Succinyl-L-homoserine. Succinyl-CoA + L-Homoserine <=> CoA + O-Succinyl-L-homoserine (R01777, EC 2.3.1.46). Catalysed by homoserine O-acetyltransferase/O-succinyltransferase: IMCC26256_11164.
5. O-Succinyl-L-homoserine => L-Cystathionine. Reaction R03260. No gene is listed for this step.
6. From the product of step 3: L-Homoserine => O-Phospho-L-homoserine. Reaction R01771. No gene is listed for this step.
7. O-Phospho-L-homoserine => L-Cystathionine. Reaction R13363. No gene is listed for this step.
8. L-Cystathionine => L-Homocysteine. Reaction R01286. No gene is listed for this step.
9. L-Homocysteine => L-Methionine. 5-Methyltetrahydrofolate + L-Homocysteine <=> Tetrahydrofolate + L-Methionine (R00946, EC 2.1.1.13). Catalysed by 5-methyltetrahydrofolate--homocysteine methyltransferase: IMCC26256_111934.

[Reaction sequence 2 (genes listed for only part of it)]
1. L-Methionine => S-Adenosyl-L-methionine. Orthophosphate + Diphosphate + S-Adenosyl-L-methionine <=> ATP + L-Methionine + H2O (R00177, EC 2.5.1.6). Catalysed by S-adenosylmethionine synthetase: IMCC26256_111036.
2. S-Adenosyl-L-methionine => S-Adenosyl-L-homocysteine. S-Adenosyl-L-methionine + DNA cytosine <=> S-Adenosyl-L-homocysteine + 5-Methylcytosine in DNA (R04858, EC 2.1.1.37). Catalysed by DNA (cytosine-5)-methyltransferase 1: IMCC26256_11585.
3. S-Adenosyl-L-homocysteine => L-Homocysteine. S-Adenosyl-L-homocysteine + H2O <=> Adenosine + L-Homocysteine (R00192, EC 3.13.2.1). Catalysed by adenosylhomocysteinase: IMCC26256_111634.
4. L-Serine + L-Homocysteine => L-Cystathionine. Reaction R01290. No gene is listed for this step.

[Further reactions]
5'-Methylthioadenosine => S-Methyl-5-thio-D-ribose 1-phosphate. 5'-Methylthioadenosine + Orthophosphate <=> Adenine + S-Methyl-5-thio-D-ribose 1-phosphate (R01402, EC 2.4.2.28). Catalysed by purine-nucleoside/S-methyl-5'-thioadenosine phosphorylase / adenosine deaminase: IMCC26256_11956.
2-Hydroxy-3-keto-5-methylthiopentenyl-1-phosphate => 1,2-Dihydroxy-5-(methylthio)pent-1-en-3-one. 2-Hydroxy-3-keto-5-methylthiopentenyl-1-phosphate + H2O <=> 1,2-Dihydroxy-5-(methylthio)pent-1-en-3-one + Orthophosphate (R07394, EC 3.1.3.87). Catalysed by 2-hydroxy-3-keto-5-methylthiopentenyl-1-phosphate phosphatase: IMCC26256_11699.
L-Serine <=> O-Acetyl-L-serine. L-Serine + Acetyl-CoA <=> O-Acetyl-L-serine + CoA (R00586, EC 2.3.1.30). Catalysed by serine O-acetyltransferase: IMCC26256_112119.
Methanethiol => L-Methionine. O-Acetyl-L-homoserine + Methanethiol <=> L-Methionine + Acetate (R00651, EC 2.5.1.49). Catalysed by O-acetylhomoserine (thiol)-lyase: IMCC26256_11165.
5'-Methylthioadenosine => 5'-S-Methyl-5'-thioinosine. 5'-Methylthioadenosine + H2O <=> 5'-S-Methyl-5'-thioinosine + Ammonia (R09660, EC 3.5.4.31). Catalysed by 5-methylthioadenosine/S-adenosylhomocysteine deaminase: IMCC26256_111882.
L-Aspartate 4-semialdehyde => L-Homocysteine. Hydrogen sulfide + L-Aspartate 4-semialdehyde + 2 Reduced ferredoxin + 2 H+ <=> L-Homocysteine + H2O + 2 Oxidized ferredoxin (R12505, EC 2.8.1.16). Catalysed by L-aspartate semialdehyde sulfurtransferase ferredoxin: IMCC26256_11286.
S-Inosyl-L-homocysteine => S-Adenosyl-L-homocysteine. S-Adenosyl-L-homocysteine + H2O <=> S-Inosyl-L-homocysteine + Ammonia (R00193, EC 3.5.4.28). Catalysed by 5-methylthioadenosine/S-adenosylhomocysteine deaminase: IMCC26256_111882.
L-Homoserine => O-Acetyl-L-homoserine. Acetyl-CoA + L-Homoserine <=> CoA + O-Acetyl-L-homoserine (R01776, EC 2.3.1.31). Catalysed by homoserine O-acetyltransferase/O-succinyltransferase: IMCC26256_11164.
O-Acetyl-L-homoserine => L-Homocysteine. O-Acetyl-L-homoserine + Hydrogen sulfide <=> L-Homocysteine + Acetate (R01287, EC 2.5.1.49). Catalysed by O-acetylhomoserine (thiol)-lyase: IMCC26256_11165.
O-Acetyl-L-homoserine => L-Homocysteine. O-Acetyl-L-homoserine + Thiosulfate + Thioredoxin + H+ <=> L-Homocysteine + Sulfite + Thioredoxin disulfide + Acetate (R02026). Catalysed by O-acetylhomoserine (thiol)-lyase: IMCC26256_11165.
2-Oxobutanoate <=> (S)-2-Aminobutanoate. (S)-2-Aminobutanoate + 2-Oxoglutarate <=> 2-Oxobutanoate + L-Glutamate (R10991, EC 2.6.1.42). Catalysed by branched-chain amino acid aminotransferase: IMCC26256_11680, IMCC26256_111656.
3-Sulfino-L-alanine => 3-Sulfinylpyruvate. 3-Sulfino-L-alanine + 2-Oxoglutarate <=> 3-Sulfinylpyruvate + L-Glutamate (R02619, EC 2.6.1.1). Catalysed by aspartate aminotransferase: IMCC26256_11661.
L-Cysteine <=> Mercaptopyruvate. L-Cysteine + 2-Oxoglutarate <=> Mercaptopyruvate + Glutamate (R00896, EC 2.6.1.1). Catalysed by aspartate aminotransferase: IMCC26256_11661.
L-Cysteate <=> 3-Sulfopyruvate. L-Cysteate + 2-Oxoglutarate <=> 3-Sulfopyruvate + L-Glutamate (R02433, EC 2.6.1.1). Catalysed by aspartate aminotransferase: IMCC26256_11661.
L-Cysteate => HSO3- + Pyruvate. L-Cysteate + H2O <=> Pyruvate + HSO3- + Ammonia (R07634, EC 4.4.1.25). Catalysed by L-cysteate sulfo-lyase: IMCC26256_11216.
O-Phospho-L-serine <=> 3-Phosphonooxypyruvate. O-Phospho-L-serine + 2-Oxoglutarate <=> 3-Phosphonooxypyruvate + L-Glutamate (R04173, EC 2.6.1.52). Catalysed by phosphoserine aminotransferase: IMCC26256_11375.
3-Phosphonooxypyruvate <=> 3-Phospho-D-glycerate. 3-Phospho-D-glycerate + NAD+ <=> 3-Phosphonooxypyruvate + NADH + H+ (R01513, EC 1.1.1.95). Catalysed by D-3-phosphoglycerate dehydrogenase / 2-oxoglutarate reductase: IMCC26256_11662.
(2R)-3-Sulfolactate <=> 3-Sulfopyruvate. (2R)-3-Sulfolactate + NAD+ <=> 3-Sulfopyruvate + NADH + H+ (R07136, EC 1.1.1.37). Catalysed by malate dehydrogenase: IMCC26256_112037.
D-Cysteate + H2O <=> Pyruvate + HSO3- + Ammonia (R13759). Catalysed by L-cysteate sulfo-lyase: IMCC26256_11216.

[Compounds on the reference map, across all species]
S-Adenosyl-L-methionine; S-Adenosyl-L-homocysteine; Pyruvate; L-Alanine; L-Aspartate; Glutathione; Sulfate; L-Serine; L-Methionine; Sulfite; L-Cysteine; 2-Oxobutanoate; L-Homocysteine; 5'-Methylthioadenosine; 3-Phospho-D-glycerate; L-Homoserine; Hydrogen sulfide; Methanethiol; L-Aspartate 4-semialdehyde; L-Cystine; L-Cysteate; 3-Sulfino-L-alanine; D-Cysteine; Mercaptopyruvate; O-Acetyl-L-serine; O-Phospho-L-serine; O-Acetyl-L-homoserine; O-Succinyl-L-homoserine; S-Adenosylmethioninamine; 4-Methylthio-2-oxobutanoic acid; 1-Aminocyclopropane-1-carboxylate; L-Homocystine; Thiocysteine; Dehydroalanine; L-Cystathionine; (S)-2-Aminobutanoate; L-Methionine S-oxide; 4-Phospho-L-aspartate; 5-Methylthio-D-ribose; N-Formylmethionine; 3-Phosphonooxypyruvate; S-Inosyl-L-homocysteine; S-Ribosyl-L-homocysteine; S-Methyl-5-thio-D-ribose 1-phosphate; S-Methyl-5-thio-D-ribulose 1-phosphate; Nicotianamine; Aminoacyl-L-methionine; S-Glutathionyl-L-cysteine; 3-Sulfinylpyruvate; 3-Sulfopyruvate; 3-Mercaptolactate; S-Sulfo-L-cysteine; Ethylene; 3-(Methylthio)propanoate; Sulfur dioxide; 1-Deoxy-D-xylulose 5-phosphate; HSO3-; (S)-3-Sulfolactate; (2R)-3-Sulfolactate; 1,2-Dihydroxy-5-(methylthio)pent-1-en-3-one; 2,3-Diketo-5-methylthiopentyl-1-phosphate; 2-Hydroxy-3-keto-5-methylthiopentenyl-1-phosphate; N-Acyl-L-homoserine lactone; 5'-S-Methyl-5'-thioinosine; gamma-L-Glutamyl-L-2-aminobutyrate; Ophthalmate; S-Methyl-1-thio-D-xylulose 5-phosphate

The pathway described above: Cysteine and methionine metabolism - Actinobacteria bacterium
KEGG pathway abai00270
Class: Metabolism > Amino acid metabolism

Cysteine and methionine are sulfur-containing amino acids. Cysteine is synthesized from serine through different pathways in different organism groups. In bacteria and plants, cysteine is converted from serine (via acetylserine) by transfer of hydrogen sulfide. In animals, methionine-derived homocysteine is used as sulfur source and its condensation product with serine (cystathionine) is converted to cysteine. Cysteine is metabolized to pyruvate in multiple routes. Methionine is an essential amino acid, which animals cannot synthesize. In bacteria and plants, methionine is synthesized from aspartate. S-Adenosylmethionine (SAM), synthesized from methionine and ATP, is a methyl group donor in many important transfer reactions including DNA methylation for regulation of gene expression. SAM may also be used to regenerate methionine in the methionine salvage pathway.

[Related pathways]
Glycolysis / Gluconeogenesis; Alanine, aspartate and glutamate metabolism; Glycine, serine and threonine metabolism; Valine, leucine and isoleucine biosynthesis; Glutathione metabolism; Pyruvate metabolism; Propanoate metabolism; Pantothenate and CoA biosynthesis; Terpenoid backbone biosynthesis; Sulfur metabolism
